# Ascorbate and aldarate metabolism - Tessaracoccus defluvii
KEGG pathway tdf00053
Organism: Tessaracoccus defluvii (Prokaryotes > Bacteria > Actinomycetota > Tessaracoccus)
Derived from the reference map by orthology, which does not show that the pathway is active here.
Class: Metabolism > Carbohydrate metabolism

[Reactions]
UDP-glucose => UDP-glucuronate. UDP-glucose + H2O + 2 NAD+ <=> UDP-glucuronate + 2 NADH + 2 H+ (R00286, EC 1.1.1.22). Catalysed by UDPglucose 6-dehydrogenase: H9L22_12400.
L-Ribulose 5-phosphate <=> D-Xylulose 5-phosphate (R05850, EC 5.1.3.4). Catalysed by L-ribulose-5-phosphate 4-epimerase: H9L22_06660.
